Organism: Chitinasiproducens palmae. Proteins placed by automatic annotation (unreviewed entries).

Sub-pathway: GMP from XMP (L-Gln route)
Step 1 of 1: GMP synthase (glutamine-hydrolyzing) (EC 6.3.5.2). Genes: guaA (SAMN05216551_1038, A0A1H2PMR4)
  XMP + L-glutamine + ATP + H2O = GMP + L-glutamate + AMP + diphosphate + 2 H(+) [RHEA:11680]

Pathway: GMP biosynthesis (purine metabolism) in Chitinasiproducens palmae.
